RNA processing > ribonuclease activities > RNA-dependent RNase P complex > component RPP30/POP2
Fragaria vesca, MapMan bin assignment (PLAZA 5.0)

Identifier: 16.6.3.2
Parent bin: RNA processing > ribonuclease activities > RNA-dependent RNase P complex

Genes assigned to this bin (1):
- FvH4_3g34550
